Pathway: Carbon fixation in photosynthetic organisms - Chlorobium chlorochromatii
KEGG pathway cch00710
Organism: Chlorobium chlorochromatii (Prokaryotes > Bacteria > Chlorobiota > Chlorobium)
Genes are placed on KEGG's reference pathway by orthology. The organism may not use every step.
Class: Metabolism > Energy metabolism

[Reductive pentose phosphate cycle (Calvin cycle) (module M00165, partly present)]
(1) CO2 + D-Ribulose 1,5-bisphosphate => 3-Phospho-D-glycerate. D-Ribulose 1,5-bisphosphate + CO2 + H2O <=> 2 3-Phospho-D-glycerate (R00024, EC 4.1.1.39). Catalysed by ribulose-bisphosphate carboxylase large chain: Cag_1640.
(2) 3-Phospho-D-glycerate => 3-Phospho-D-glyceroyl phosphate. ATP + 3-Phospho-D-glycerate <=> ADP + 3-Phospho-D-glyceroyl phosphate (R01512, EC 2.7.2.3). Catalysed by phosphoglycerate kinase: Cag_0044.
(3) 3-Phospho-D-glyceroyl phosphate => D-Glyceraldehyde 3-phosphate. D-Glyceraldehyde 3-phosphate + Orthophosphate + NAD+ <=> 3-Phospho-D-glyceroyl phosphate + NADH + H+ (R01061, EC 1.2.1.12). Catalysed by glyceraldehyde 3-phosphate dehydrogenase (phosphorylating): Cag_1420.
(4) D-Glyceraldehyde 3-phosphate <=> Glycerone phosphate (R01015, EC 5.3.1.1). Catalysed by triosephosphate isomerase (TIM): Cag_0497.
(5) D-Glyceraldehyde 3-phosphate + Glycerone phosphate => D-Fructose 1,6-bisphosphate. D-Fructose 1,6-bisphosphate <=> Glycerone phosphate + D-Glyceraldehyde 3-phosphate (R01068, EC 4.1.2.13). Catalysed by fructose-bisphosphate aldolase, class II: Cag_0728.
(6) D-Fructose 1,6-bisphosphate => D-Fructose 6-phosphate. D-Fructose 1,6-bisphosphate + H2O <=> D-Fructose 6-phosphate + Orthophosphate (R00762, EC 3.1.3.11). Catalysed by fructose-1,6-bisphosphatase I: Cag_0602.
(7) D-Fructose 6-phosphate + D-Glyceraldehyde 3-phosphate <=> D-Erythrose 4-phosphate + D-Xylulose 5-phosphate (R01067, EC 2.2.1.1). Catalysed by transketolase: Cag_1192, Cag_1437.
(8) D-Erythrose 4-phosphate + Glycerone phosphate => Sedoheptulose 1,7-bisphosphate. Sedoheptulose 1,7-bisphosphate <=> Glycerone phosphate + D-Erythrose 4-phosphate (R01829, EC 4.1.2.13). Catalysed by fructose-bisphosphate aldolase, class II: Cag_0728.
(9) From the product of step 7: D-Erythrose 4-phosphate + D-Fructose 6-phosphate => Sedoheptulose 7-phosphate + D-Glyceraldehyde 3-phosphate. Sedoheptulose 7-phosphate + D-Glyceraldehyde 3-phosphate <=> D-Erythrose 4-phosphate + D-Fructose 6-phosphate (R08575, EC 2.2.1.2). Catalysed by transaldolase: Cag_0074.
(10) From the product of step 8: Sedoheptulose 1,7-bisphosphate => Sedoheptulose 7-phosphate. Reaction R01845. No gene is listed for this step.
(11) Sedoheptulose 7-phosphate + D-Glyceraldehyde 3-phosphate <=> D-Ribose 5-phosphate + D-Xylulose 5-phosphate (R01641, EC 2.2.1.1). Catalysed by transketolase: Cag_1192, Cag_1437.
(12) D-Ribose 5-phosphate <=> D-Ribulose 5-phosphate (R01056, EC 5.3.1.6). Catalysed by ribose 5-phosphate isomerase B: Cag_0901.
(13) From the product of step 11: D-Xylulose 5-phosphate => D-Ribulose 5-phosphate. D-Ribulose 5-phosphate <=> D-Xylulose 5-phosphate (R01529, EC 5.1.3.1). Catalysed by ribulose-phosphate 3-epimerase: Cag_0175.
(14) D-Ribulose 5-phosphate => D-Ribulose 1,5-bisphosphate. Reaction R01523. No gene is listed for this step.

[Further reactions]
- Oxaloacetate => (S)-Malate. (S)-Malate + NAD+ <=> Oxaloacetate + NADH + H+ (R00342, EC 1.1.1.37). Catalysed by malate dehydrogenase: Cag_0862.
- Pyruvate => Phosphoenolpyruvate. ATP + Pyruvate + Orthophosphate <=> AMP + Phosphoenolpyruvate + Diphosphate (R00206, EC 2.7.9.1). Catalysed by pyruvate, orthophosphate dikinase: Cag_0155.
